# Seita.1G255500 targets

Organism: Setaria italica
Source: PlantRegMap
Method: promoter scan with the factor's binding motif, no further support

Genes with the motif in their promoter (187):
Seita.1G018300, Seita.1G025200, Seita.1G032000, Seita.1G037300, Seita.1G038300, Seita.1G042400, Seita.1G053500, Seita.1G054800, Seita.1G091400, Seita.1G097300, Seita.1G121500, Seita.1G179300, Seita.1G348200, Seita.1G361900, Seita.1G377500, Seita.2G021300, Seita.2G024200, Seita.2G033100, Seita.2G048100, Seita.2G072600, Seita.2G086200, Seita.2G104700, Seita.2G109200, Seita.2G111400, Seita.2G118500,
Seita.2G136600, Seita.2G146800, Seita.2G188900, Seita.2G240000, Seita.2G240100, Seita.2G277200, Seita.2G286500, Seita.2G286600, Seita.2G300900, Seita.2G318300, Seita.2G318400, Seita.2G335300, Seita.2G337200, Seita.2G341000, Seita.2G348600, Seita.2G358200, Seita.2G359600, Seita.2G367600, Seita.2G382800, Seita.2G390700, Seita.3G002100, Seita.3G006900, Seita.3G012800, Seita.3G035500, Seita.3G040400,
Seita.3G083900, Seita.3G098900, Seita.3G109000, Seita.3G114200, Seita.3G152100, Seita.3G152900, Seita.3G162900, Seita.3G166100, Seita.3G172100, Seita.3G192600, Seita.3G199100, Seita.3G215800, Seita.3G217500, Seita.3G220300, Seita.3G303100, Seita.3G322200, Seita.3G330900, Seita.3G337700, Seita.3G343800, Seita.3G344700, Seita.3G346100, Seita.3G355800, Seita.3G365000, Seita.3G372500, Seita.3G373200,
Seita.3G377400, Seita.3G384800, Seita.4G007900, Seita.4G055900, Seita.4G102900, Seita.4G137100, Seita.4G146100, Seita.4G151800, Seita.4G160400, Seita.4G195500, Seita.4G223900, Seita.4G253400, Seita.4G285300, Seita.4G291400, Seita.5G000600, Seita.5G007100, Seita.5G008000, Seita.5G076600, Seita.5G095800, Seita.5G109900, Seita.5G150800, Seita.5G161200, Seita.5G163300, Seita.5G180500, Seita.5G186400,
Seita.5G199200, Seita.5G254500, Seita.5G269900, Seita.5G351500, Seita.5G368200, Seita.5G372800, Seita.5G404500, Seita.5G412300, Seita.5G429200, Seita.5G431800, Seita.5G453000, Seita.5G466300, Seita.6G005300, Seita.6G016900, Seita.6G018000, Seita.6G022800, Seita.6G043700, Seita.6G071000, Seita.6G126500, Seita.6G139200, Seita.6G160900, Seita.6G161000, Seita.6G185700, Seita.6G213900, Seita.6G229000,
Seita.6G231000, Seita.6G233400, Seita.7G032300, Seita.7G039700, Seita.7G042500, Seita.7G056400, Seita.7G075900, Seita.7G090500, Seita.7G103500, Seita.7G136000, Seita.7G139800, Seita.7G166300, Seita.7G168600, Seita.7G182300, Seita.7G252000, Seita.7G281000, Seita.7G283900, Seita.7G290800, Seita.7G296300, Seita.7G296400, Seita.7G320800, Seita.7G324800, Seita.8G020200, Seita.8G020900, Seita.8G026000,
Seita.8G037100, Seita.8G049000, Seita.8G080300, Seita.8G092900, Seita.8G110600, Seita.8G170500, Seita.8G178300, Seita.8G180500, Seita.8G192600, Seita.8G200500, Seita.8G210300, Seita.8G212800, Seita.8G225800, Seita.8G233600, Seita.9G024600, Seita.9G092200, Seita.9G127100, Seita.9G142200, Seita.9G155900, Seita.9G160800, Seita.9G190400, Seita.9G222600, Seita.9G227100, Seita.9G266000, Seita.9G297100,
Seita.9G344200, Seita.9G345200, Seita.9G356000, Seita.9G382700, Seita.9G390600, Seita.9G407300, Seita.9G419700, Seita.9G491600, Seita.9G549300, Seita.9G560800, Seita.9G577800, Seita.J003800
